Kdo transfer to lipid IVA I

Organism: Cajanus Cajan
Source: PigeonpeaCyc enzyme list, placed on PMN pathways by enzyme name (computationally predicted pathway/genome database)

Steps:
1. CMP-3-deoxy-β-D-manno-octulosonate + lipid IVA (E. coli) => α-Kdo-(2→6)-lipid IVA (E. coli) + CMP + H+ (EC 2.4.99.12; KDOTRANS-RXN)
   enzyme: 3-deoxy-D-manno-octulosonic acid transferase, encoded by CAJAN_46327.1, CAJAN_06260.1
2. CMP-3-deoxy-β-D-manno-octulosonate + α-Kdo-(2→6)-lipid IVA (E. coli) => α-Kdo-(2->4)-α-Kdo-(2->6)-lipid IVA (E. coli) + CMP + H+ (EC 2.4.99.13; KDOTRANS2-RXN)
   enzyme: KDO transferase, encoded by CAJAN_06260.1

Genes (2): CAJAN_46327.1, CAJAN_06260.1

Identifier: KDOSYN-PWY
Pathway class: Kdo Transfer to Lipid IVA
Linked pathways: lipid A disaccharide (E. coli) -> lipid IVA biosynthesis; α-Kdo-(2->4)-α-Kdo-(2->6)-lipid IVA (E. coli) -> (Kdo)2-lipid A biosynthesis (E. coli); CMP-3-deoxy-β-D-manno-octulosonate -> CMP-3-deoxy-D-manno-octulosonate biosynthesis; lipid IVA (E. coli) -> lipid IVA biosynthesis
Evidence in the reference record: experimental
